AGORA2 Clostridiales incertae sedis nov ERR2221388: Tyrosine metabolism
Organism: Clostridiales incertae sedis nov ERR2221388
5 reactions and 9 genes.

- L-Arogenate + NAD+ <-> CO2 + NADH + L-tyrosine in the cytosol. Arogenate dehydrogenase (NAD+) (EC 1.3.1.43), encoded by Clostridiales_incertae_sedis_nov_ERR2221388.RAST.CDS.1612.
- S-Adenosyl-L-methionine + NADPH + L-tyrosine <-> 5-Deoxyadenosine + H+ + Iminoglycine + L-methionine + NADP+ + p-Cresol in the cytosol. 2-iminoacetate synthase, encoded by Clostridiales_incertae_sedis_nov_ERR2221388.RAST.CDS.1187.
- L-Arogenate + NADP+ <-> CO2 + NADPH + L-tyrosine in the cytosol. Arogenate dehydrogenase (NADP+) (EC 1.3.1.78), encoded by Clostridiales_incertae_sedis_nov_ERR2221388.RAST.CDS.1612.
- 2-Oxoglutarate + L-tyrosine <-> 3-(4-hydroxyphenyl)pyruvate + L-glutamate in the cytosol. Tyrosine Transaminase (EC 2.6.1.1, 2.6.1.5, 2.6.1.57, 2.6.1.9), encoded by (Clostridiales_incertae_sedis_nov_ERR2221388.RAST.CDS.3486 or Clostridiales_incertae_sedis_nov_ERR2221388.RAST.CDS.1844) or (Clostridiales_incertae_sedis_nov_ERR2221388.RAST.CDS.1844 or Clostridiales_incertae_sedis_nov_ERR2221388.RAST.CDS.3486) or Clostridiales_incertae_sedis_nov_ERR2221388.RAST.CDS.2897 or (Clostridiales_incertae_sedis_nov_ERR2221388.RAST.CDS.2453 or Clostridiales_incertae_sedis_nov_ERR2221388.RAST.CDS.1094 or Clostridiales_incertae_sedis_nov_ERR2221388.RAST.CDS.163 or Clostridiales_incertae_sedis_nov_ERR2221388.RAST.CDS.3486 or Clostridiales_incertae_sedis_nov_ERR2221388.RAST.CDS.1844).
- NAD+ + Prephenate -> 3-(4-hydroxyphenyl)pyruvate + CO2 + NADH in the cytosol. prephenate dehydrogenase (EC 1.3.1.12), encoded by Clostridiales_incertae_sedis_nov_ERR2221388.RAST.CDS.1610.

Genes: Clostridiales_incertae_sedis_nov_ERR2221388.RAST.CDS.1187, Clostridiales_incertae_sedis_nov_ERR2221388.RAST.CDS.1612, Clostridiales_incertae_sedis_nov_ERR2221388.RAST.CDS.1610, Clostridiales_incertae_sedis_nov_ERR2221388.RAST.CDS.3486, Clostridiales_incertae_sedis_nov_ERR2221388.RAST.CDS.1844, Clostridiales_incertae_sedis_nov_ERR2221388.RAST.CDS.2897, Clostridiales_incertae_sedis_nov_ERR2221388.RAST.CDS.2453, Clostridiales_incertae_sedis_nov_ERR2221388.RAST.CDS.1094, Clostridiales_incertae_sedis_nov_ERR2221388.RAST.CDS.163